Organism: Corynebacterium sanguinis. Proteins placed by automatic annotation (unreviewed entries).

Other members. Genes: H0H28_02350 (A0A838WQQ5)

Pathway: dTDP-L-rhamnose biosynthesis (carbohydrate biosynthesis) in Corynebacterium sanguinis.
